Pyridoxal 5'-phosphate salvage in Conexibacter woesei DSM 14684

Class: Cofactor metabolism. Proteins placed by automatic annotation (unreviewed entries).

Sub-pathway: pyridoxal 5'-phosphate from pyridoxine 5'-phosphate
Step 1 of 1: pyridoxal 5'-phosphate synthase (EC 1.4.3.5). Genes: pdxH (Cwoe_4533, D3F8V1)
  pyridoxine 5'-phosphate + O2 = pyridoxal 5'-phosphate + H2O2 [RHEA:15149]
  pyridoxamine 5'-phosphate + O2 + H2O = pyridoxal 5'-phosphate + H2O2 + NH4(+) [RHEA:15817]
